MapMan bin: Protein homeostasis > ubiquitin-proteasome system > 26S proteasome > 19S regulatory particle > non-ATPase components > regulatory component RPN11
Species: Aegilops tauschii
Database: MapMan bin assignment (PLAZA 5.0)
Identifier: 19.2.5.2.2.10
Parent bin: Protein homeostasis > ubiquitin-proteasome system > 26S proteasome > 19S regulatory particle > non-ATPase components

Genes assigned to this bin (3):
- AET3Gv20415900
- AET7Gv21008700
- AET1Gv20576700
